L-methionine biosynthesis via de novo pathway in Phreatobacter stygius

Class: Amino-acid biosynthesis. Proteins placed by automatic annotation (unreviewed entries).

Sub-pathway: L-homocysteine from O-succinyl-L-homoserine
Step 1 of 1. Genes: metZ (E8M01_19475, A0A4D7B769)
  O-succinyl-L-homoserine + hydrogen sulfide = L-homocysteine + succinate [RHEA:27826]

Sub-pathway: L-homoserine from L-aspartate
Step 1 of 3: aspartate kinase (EC 2.7.2.4). Genes: E8M01_10355 (A0A4D7AYY3)
  L-aspartate + ATP = 4-phospho-L-aspartate + ADP [RHEA:23776]
Step 2 of 3: aspartate-semialdehyde dehydrogenase (EC 1.2.1.11). Genes: asd (E8M01_10865, A0A4D7AUV5)
  L-aspartate 4-semialdehyde + phosphate + NADP(+) = 4-phospho-L-aspartate + NADPH + H(+) [RHEA:24284]

Sub-pathway: L-methionine from L-homocysteine (MetE route)
Step 1 of 1: 5-methyltetrahydropteroyltriglutamate--homocysteine S-methyltransferase (EC 2.1.1.14). Genes: metE (E8M01_22400, A0A4D7BFX9)
  5-methyltetrahydropteroyltri-L-glutamate + L-homocysteine = tetrahydropteroyltri-L-glutamate + L-methionine [RHEA:21196]

Sub-pathway: L-methionine from L-homocysteine (MetH route)
Step 1 of 1: methionine synthase (EC 2.1.1.13). Genes: metH (E8M01_02820, A0A4D7AWM5)
  (6S)-5-methyl-5,6,7,8-tetrahydrofolate + L-homocysteine = (6S)-5,6,7,8-tetrahydrofolate + L-methionine [RHEA:11172]

Sub-pathway: O-acetyl-L-homoserine from L-homoserine
Step 1 of 1: homoserine O-acetyltransferase (EC 2.3.1.31). Genes: metAA (E8M01_07515, A0A4D7AX91), metXA (E8M01_12075, A0A4D7B5B7)
  L-homoserine + acetyl-CoA = O-acetyl-L-homoserine + CoA [RHEA:13701]

Not placed at a step:
Other members. Genes: E8M01_32585 (A0A4D7B580)
